A KEGG organism pathway
Organism: Daktulosphaira vitifoliae (grape phylloxera) (Eukaryotes > Animals > Insects > other Insecta)
The steps and any description are KEGG's general ones. This genome's genes are matched to them by orthology.

Genes:
- 126899665: proton-coupled folate transporter-like isoform X1 [K14613]
- Mthfs (126894735): 5-formyltetrahydrofolate cyclo-ligase [K01934; EC 6.3.3.2]
- pug (126910339): C-1-tetrahydrofolate synthase, cytoplasmic [K00288; EC 1.5.1.5, 3.5.4.9, 6.3.4.3]
- MRP (126905820): multidrug resistance-associated protein 1 isoform X1 [K05665; EC 7.6.2.3]
- E23 (126895161): uncharacterized protein LOC126895161 isoform X1 [K05681]
- Fpgs1 (126893627): folylpolyglutamate synthase, mitochondrial [K01930; EC 6.3.2.17]
- Dhfr (126894606): dihydrofolate reductase [K00287; EC 1.5.1.3]
- Shmt (126906211): serine hydroxymethyltransferase isoform X1 [K00600; EC 2.1.2.1]
- 126896707: thymidylate synthase isoform X1 [K00560; EC 2.1.1.45]
- 126907867: probable multidrug resistance-associated protein lethal(2)03659 isoform X1 [K05673]
- 126907868: probable multidrug resistance-associated protein lethal(2)03659 [K05673]
- 126898365: homocysteine S-methyltransferase YbgG-like [K00547; EC 2.1.1.10]

The pathway described above: Folate transport and metabolism - Daktulosphaira vitifoliae (grape phylloxera)
KEGG pathway dvt04981
Class: Organismal Systems > Digestive system
